Organism: Nitrosococcus halophilus Nc 4. Proteins placed by automatic annotation (unreviewed entries).

Member: UDP-N-acetylglucosamine diphosphorylase (EC 2.7.7.23); glucosamine-1-phosphate N-acetyltransferase (EC 2.3.1.157). Genes: glmU (Nhal_3944, D5C417)
  N-acetyl-alpha-D-glucosamine 1-phosphate + UTP + H(+) = UDP-N-acetyl-alpha-D-glucosamine + diphosphate [RHEA:13509]
  alpha-D-glucosamine 1-phosphate + acetyl-CoA = N-acetyl-alpha-D-glucosamine 1-phosphate + CoA + H(+) [RHEA:13725]
Member: UDP-3-O-(3-hydroxymyristoyl)glucosamine N-acyltransferase (EC 2.3.1.191). Genes: lpxD (Nhal_3519, D5C1J1)
  a UDP-3-O-[(3R)-3-hydroxyacyl]-alpha-D-glucosamine + a (3R)-hydroxyacyl-[ACP] = a UDP-2-N,3-O-bis[(3R)-3-hydroxyacyl]-alpha-D-glucosamine + holo-[ACP] + H(+) [RHEA:53836]
Member: lipid-A-disaccharide synthase (EC 2.4.1.182). Genes: lpxB (Nhal_1230, D5BZU6)
  a lipid X + a UDP-2-N,3-O-bis[(3R)-3-hydroxyacyl]-alpha-D-glucosamine = a lipid A disaccharide + UDP + H(+) [RHEA:67828]

Pathway: LPS lipid A biosynthesis (bacterial outer membrane biogenesis) in Nitrosococcus halophilus Nc 4.
